A KEGG organism pathway
Organism: Caldicellulosiruptor obsidiansis (Prokaryotes > Bacteria > other Bacillota > Caldicellulosiruptor)
Derived from the reference map by orthology, which does not show that the pathway is active here.

Reaction sequence 1:
1. L-Aspartate => 4-Phospho-L-aspartate. ATP + L-Aspartate <=> ADP + 4-Phospho-L-aspartate (R00480, EC 2.7.2.4). Catalysed by aspartate kinase: COB47_1771.
2. 4-Phospho-L-aspartate => L-Aspartate 4-semialdehyde. L-Aspartate 4-semialdehyde + Orthophosphate + NADP+ <=> 4-Phospho-L-aspartate + NADPH + H+ (R02291, EC 1.2.1.11). Catalysed by aspartate-semialdehyde dehydrogenase: COB47_1397.
3. L-Aspartate 4-semialdehyde => (2S,4S)-4-Hydroxy-2,3,4,5-tetrahydrodipicolinate. L-Aspartate 4-semialdehyde + Pyruvate <=> (2S,4S)-4-Hydroxy-2,3,4,5-tetrahydrodipicolinate + H2O (R10147, EC 4.3.3.7). Catalysed by 4-hydroxy-tetrahydrodipicolinate synthase: COB47_1398.
4. (2S,4S)-4-Hydroxy-2,3,4,5-tetrahydrodipicolinate => 2,3,4,5-Tetrahydrodipicolinate. 2,3,4,5-Tetrahydrodipicolinate + NAD+ + H2O <=> (2S,4S)-4-Hydroxy-2,3,4,5-tetrahydrodipicolinate + NADH + H+ (R04198, EC 1.17.1.8). Catalysed by 4-hydroxy-tetrahydrodipicolinate reductase: COB47_1399. Alternatively: 2,3,4,5-Tetrahydrodipicolinate + NADP+ + H2O <=> (2S,4S)-4-Hydroxy-2,3,4,5-tetrahydrodipicolinate + NADPH + H+ (R04199, EC 1.17.1.8). Catalysed by 4-hydroxy-tetrahydrodipicolinate reductase: COB47_1399.
5. 2,3,4,5-Tetrahydrodipicolinate <=> LL-2,6-Diaminoheptanedioate. LL-2,6-Diaminoheptanedioate + 2-Oxoglutarate <=> 2,3,4,5-Tetrahydrodipicolinate + L-Glutamate + H2O (R07613, EC 2.6.1.83). Catalysed by LL-diaminopimelate aminotransferase: COB47_0491.
6. LL-2,6-Diaminoheptanedioate <=> meso-2,6-Diaminoheptanedioate (R02735, EC 5.1.1.7). Catalysed by diaminopimelate epimerase: COB47_1896.
7. meso-2,6-Diaminoheptanedioate => L-Lysine. meso-2,6-Diaminoheptanedioate <=> L-Lysine + CO2 (R00451, EC 4.1.1.20). Catalysed by diaminopimelate decarboxylase: COB47_0719.

Reaction sequence 2 (genes listed for only part of it):
1. L-Aspartate => 4-Phospho-L-aspartate. Reaction R00480 (COB47_1771), as in step 1 of reaction sequence 1.
2. 4-Phospho-L-aspartate => L-Aspartate 4-semialdehyde. Reaction R02291 (COB47_1397), as in step 2 of reaction sequence 1.
3. L-Aspartate 4-semialdehyde => (2S,4S)-4-Hydroxy-2,3,4,5-tetrahydrodipicolinate. Reaction R10147 (COB47_1398), as in step 3 of reaction sequence 1.
4. (2S,4S)-4-Hydroxy-2,3,4,5-tetrahydrodipicolinate => 2,3,4,5-Tetrahydrodipicolinate. Reaction R04198 (COB47_1399), as in step 4 of reaction sequence 1. Alternatively: Reaction R04199 (COB47_1399), as in step 4 of reaction sequence 1.
5. 2,3,4,5-Tetrahydrodipicolinate => N-Succinyl-2-L-amino-6-oxoheptanedioate. Reaction R04365. No gene is listed for this step.
6. N-Succinyl-2-L-amino-6-oxoheptanedioate <=> N-Succinyl-LL-2,6-diaminoheptanedioate. N-Succinyl-LL-2,6-diaminoheptanedioate + 2-Oxoglutarate <=> N-Succinyl-2-L-amino-6-oxoheptanedioate + L-Glutamate (R04475, EC 2.6.1.17). Catalysed by acetylornithine/N-succinyldiaminopimelate aminotransferase: COB47_1649.
7. N-Succinyl-LL-2,6-diaminoheptanedioate => LL-2,6-Diaminoheptanedioate. N-Succinyl-LL-2,6-diaminoheptanedioate + H2O <=> Succinate + LL-2,6-Diaminoheptanedioate (R02734, EC 3.5.1.18). Catalysed by succinyl-diaminopimelate desuccinylase: COB47_0383.
8. LL-2,6-Diaminoheptanedioate <=> meso-2,6-Diaminoheptanedioate. Reaction R02735 (COB47_1896), as in step 6 of reaction sequence 1.
9. meso-2,6-Diaminoheptanedioate => L-Lysine. Reaction R00451 (COB47_0719), as in step 7 of reaction sequence 1.

Further reactions:
* meso-2,6-Diaminoheptanedioate => UDP-N-acetylmuramoyl-L-alanyl-gamma-D-glutamyl-meso-2,6-diaminopimelate. ATP + UDP-N-acetylmuramoyl-L-alanyl-D-glutamate + meso-2,6-Diaminoheptanedioate <=> ADP + Orthophosphate + UDP-N-acetylmuramoyl-L-alanyl-gamma-D-glutamyl-meso-2,6-diaminopimelate (R02788, EC 6.3.2.13). Catalysed by UDP-N-acetylmuramoyl-L-alanyl-D-glutamate--2,6-diaminopimelate ligase: COB47_0701.
* UDP-N-acetylmuramoyl-L-alanyl-gamma-D-glutamyl-meso-2,6-diaminopimelate => UDP-N-acetylmuramoyl-L-alanyl-D-glutamyl-6-carboxy-L-lysyl-D-alanyl-D-alanine. ATP + UDP-N-acetylmuramoyl-L-alanyl-gamma-D-glutamyl-meso-2,6-diaminopimelate + D-Alanyl-D-alanine <=> ADP + Orthophosphate + UDP-N-acetylmuramoyl-L-alanyl-D-glutamyl-6-carboxy-L-lysyl-D-alanyl-D-alanine (R04617, EC 6.3.2.10). Catalysed by UDP-N-acetylmuramoyl-tripeptide--D-alanyl-D-alanine ligase: COB47_0702.
* L-Homoserine <=> L-Aspartate 4-semialdehyde. L-Homoserine + NAD+ <=> L-Aspartate 4-semialdehyde + NADH + H+ (R01773, EC 1.1.1.3). Catalysed by homoserine dehydrogenase: COB47_1769.
* L-Homoserine <=> L-Aspartate 4-semialdehyde. L-Homoserine + NADP+ <=> L-Aspartate 4-semialdehyde + NADPH + H+ (R01775, EC 1.1.1.3). Catalysed by homoserine dehydrogenase: COB47_1769.

Name of this pathway: Lysine biosynthesis - Caldicellulosiruptor obsidiansis
KEGG pathway cob00300
Class: Metabolism > Amino acid metabolism

Modules complete in this genome:
* Lysine biosynthesis, DAP aminotransferase pathway, aspartate => lysine (M00527)
